UDP-alpha-D-glucuronate biosynthesis in Acidisarcina polymorpha

Class: Nucleotide-sugar biosynthesis. Proteins placed by automatic annotation (unreviewed entries).

Sub-pathway: UDP-alpha-D-glucuronate from UDP-alpha-D-glucose
Step 1 of 1: UDP-glucose 6-dehydrogenase (EC 1.1.1.22). Genes: ACPOL_4145 (A0A2Z5G2S8)
  UDP-alpha-D-glucose + 2 NAD(+) + H2O = UDP-alpha-D-glucuronate + 2 NADH + 3 H(+) [RHEA:23596]
